One subsystem of EMBL GEMs Mycobacterium parascrofulaceum ATCC BAA 614, a genome-scale metabolic model of Mycobacterium parascrofulaceum ATCC BAA 614: 23 reactions and 53 genes.
The model file names no subsystems; reactions are grouped by the subsystem or pathway that their identifiers have in BiGG, VMH, KEGG or MetaCyc, so a group may be only a fragment of its pathway.

- ATP [cytosol] + H2O [cytosol] + Calcium [extracellular space] => ADP [cytosol] + Calcium [cytosol] + H+ [cytosol] + Phosphate [cytosol]. Calcium transport via ABC system (EC 3.6.3.8), encoded by WP_040623388.1.
- 2 H+ [cytosol] + 0.5 O2 [cytosol] + Ubiquinol-8 [cytosol] => H2O [cytosol] + Ubiquinone-8 [cytosol] + 2 H+ [extracellular space]. Cytochrome oxidase bd (ubiquinol-8: 2 protons), encoded by WP_007169698.1 and WP_007169701.1 and WP_007169702.1 and WP_040623215.1.
- Ubiquinone-8 [cytosol] + D-Glucose [periplasm] + H2O [periplasm] => Ubiquinol-8 [cytosol] + D-Gluconate [periplasm] + H+ [periplasm]. Glucose dehydrogenase (ubiquinone-8 as acceptor) (periplasm), encoded by WP_007171311.1.
- 2 H+ [cytosol] + H2 [cytosol] + Ubiquinone-8 [cytosol] => Ubiquinol-8 [cytosol] + 2 H+ [periplasm]. Hydrogenase (ubiquinone-8: 2 protons) (periplasm), encoded by WP_007171456.1 and WP_007171457.1.
- 2-Demethylmenaquinone 8 [cytosol] + 2 H+ [cytosol] + H2 [cytosol] => 2-Demethylmenaquinol 8 [cytosol] + 2 H+ [periplasm]. Hydrogenase (Demethylmenaquinone-8: 2 protons) (periplasm) (EC 1.18.99.1), encoded by WP_007171456.1 and WP_007171457.1.
- L-Lactate + Ubiquinone-8 => Pyruvate + Ubiquinol-8 in the cytosol. L-Lactate dehydrogenase (ubiquinone) (EC 1.1.2.3), encoded by WP_007170069.1 or WP_007171399.1.
- H2O + Pyruvate + Ubiquinone-8 => Acetate + CO2 + Ubiquinol-8 in the cytosol. Pyruvate oxidase, encoded by WP_007168252.1.
- H+ + NADH + Ubiquinone => NAD+ + Ubiquinol in the cytosol. NADH2r, encoded by WP_003874821.1 and WP_007166552.1 and WP_007168301.1 and WP_007168302.1 and WP_007168303.1 and WP_007168305.1 and WP_007168306.1 and WP_007168309.1 and WP_007168310.1 and WP_007168311.1 and WP_007168312.1 and WP_007168313.1 and WP_040621509.1 and WP_050789990.1.
- H+ + NADH + Ubiquinone-8 => NAD+ + Ubiquinol-8 in the cytosol. NADH dehydrogenase (ubiquinone-8 ), encoded by WP_007167508.1 or WP_040623055.1 or WP_040624065.1 or (WP_003874821.1 and WP_007166552.1 and WP_007168301.1 and WP_007168302.1 and WP_007168303.1 and WP_007168305.1 and WP_007168306.1 and WP_007168309.1 and WP_007168310.1 and WP_007168311.1 and WP_007168312.1 and WP_007168313.1 and WP_040621509.1 and WP_050789990.1).
- 2-Demethylmenaquinone 8 + H+ + NADH => 2-Demethylmenaquinol 8 + NAD+ in the cytosol. NADH dehydrogenase (demethylmenaquinone-8 & 0 protons), encoded by WP_007167508.1 or WP_040623055.1 or (WP_003874821.1 and WP_007166552.1 and WP_007168301.1 and WP_007168302.1 and WP_007168303.1 and WP_007168305.1 and WP_007168306.1 and WP_007168309.1 and WP_007168310.1 and WP_007168311.1 and WP_007168312.1 and WP_007168313.1 and WP_040621509.1 and WP_050789990.1).
- H+ + NADPH + Ubiquinone-8 => NADP+ + Ubiquinol-8 in the cytosol. NADPH Quinone Reductase (Ubiquinone-8), encoded by WP_040624138.1.
- NAD+ + NADPH => NADH + NADP+ in the cytosol. NAD transhydrogenase (EC 1.6.1.3), encoded by WP_040624001.1 or (WP_007167220.1 and WP_007167221.1 and WP_007167222.1).
- 2 H+ [cytosol] + Nitrate [cytosol] + Ubiquinol-8 [cytosol] => H2O [cytosol] + Nitrite [cytosol] + Ubiquinone-8 [cytosol] + 2 H+ [extracellular space]. Nitrate reductase (Ubiquinol-8), encoded by WP_007169085.1 and WP_007169086.1 and WP_007169087.1 and WP_040622480.1.
- 5 H+ + 3 NADH + Nitrite => 2 H2O + 3 NAD+ + Ammonium in the cytosol. Nitrite Reductase (NADH) (EC 1.7.1.4), encoded by WP_007167359.1 and WP_007167360.1 and WP_007169566.1.
- H+ + NADPH + Ubiquinone => NADP+ + Ubiquinol in the cytosol. QRr, encoded by WP_007166794.1.
- H+ + NADPH + Oxidized thioredoxin => NADP+ + Reduced thioredoxin in the cytosol. Thioredoxin reductase (NADPH) (EC 1.8.1.9), encoded by WP_007167034.1 or WP_007167899.1 or WP_007169342.1 or WP_007171854.1.
- 2 H+ [cytosol] + 2 Ferricytochrome c [cytosol] + Ubiquinol [cytosol] => 2 H+ [extracellular space] + 2 Ferrocytochrome c C42H53FeN8O6S2 [cytosol] + Ubiquinone [cytosol]. CYO1a, encoded by WP_007170817.1 and WP_007170818.1 and WP_007170819.1.
- 0.5 O2 + 2 Ferrocytochrome c C42H53FeN8O6S2 => H2O + 2 Ferricytochrome c in the cytosol. CYO1b, encoded by WP_007170826.1 and WP_040623608.1 and WP_040623939.1 and WP_040624139.1.
- 2 H+ [cytosol] + H2 [cytosol] + Menaquinone 8 [cytosol] => Menaquinol 8 [cytosol] + 2 H+ [periplasm]. Hydrogenase (menaquinone8: 2 protons) (periplasm), encoded by WP_007171456.1 and WP_007171457.1.
- 2 H+ [cytosol] + Menaquinol 8 [cytosol] + Nitrate [cytosol] => H2O [cytosol] + Menaquinone 8 [cytosol] + Nitrite [cytosol] + 2 H+ [extracellular space]. Nitrate reductase (Menaquinol-8), encoded by WP_007169085.1 and WP_007169086.1 and WP_007169087.1 and WP_040622480.1.
- L-Lactate + Menaquinone 8 => Menaquinol 8 + Pyruvate in the cytosol. L-Lactate dehydrogenase (menaquinone) (EC 1.1.2.3), encoded by WP_007170069.1 or WP_007171399.1.
- H+ + Menaquinone 8 + NADH => Menaquinol 8 + NAD+ in the cytosol. NADH dehydrogenase (menaquinone-8 & 0 protons), encoded by WP_007167508.1 or WP_007171317.1 or WP_040623055.1 or (WP_003874821.1 and WP_007166552.1 and WP_007168301.1 and WP_007168302.1 and WP_007168303.1 and WP_007168305.1 and WP_007168306.1 and WP_007168309.1 and WP_007168310.1 and WP_007168311.1 and WP_007168312.1 and WP_007168313.1 and WP_040621509.1 and WP_050789990.1).
- H+ + Menaquinone 8 + NADPH => Menaquinol 8 + NADP+ in the cytosol. NADPH Quinone Reductase (Menaquinone-8), encoded by WP_007171317.1.

Genes: WP_040623388.1, WP_007170817.1, WP_007170818.1, WP_007170819.1, WP_007170826.1, WP_040623608.1, WP_040623939.1, WP_040624139.1, WP_007169698.1, WP_007169701.1, WP_007169702.1, WP_040623215.1, WP_007171311.1, WP_007171456.1, WP_007171457.1, WP_007170069.1, WP_007171399.1, WP_007167508.1, WP_007171317.1, WP_040623055.1, WP_003874821.1, WP_007166552.1, WP_007168301.1, WP_007168302.1, WP_007168303.1, WP_007168305.1, WP_007168306.1, WP_007168309.1, WP_007168310.1, WP_007168311.1, WP_007168312.1, WP_007168313.1, WP_040621509.1, WP_050789990.1, WP_040624065.1, WP_040624138.1, WP_040624001.1, WP_007167220.1, WP_007167221.1, WP_007167222.1, WP_007169085.1, WP_007169086.1, WP_007169087.1, WP_040622480.1, WP_007167359.1, WP_007167360.1, WP_007169566.1, WP_007168252.1, WP_007166794.1, WP_007167034.1, WP_007167899.1, WP_007169342.1, WP_007171854.1

Subsystem: Oxidative Phosphorylation